Organism: Arabidopsis thaliana
Source: MapMan bin assignment (PLAZA 5.0)

Transporter (4):
- AT1G27040 (Major facilitator superfamily protein)
- AT3G25260 (Major facilitator superfamily protein)
- AT5G62730 (Major facilitator superfamily protein)
- NRT1:2 (nitrate transporter 1:2)

Transporter (1):
ABCG31

MapMan bin: Phytohormone action > abscisic acid > transport
Identifier: 11.1.4
Parent bin: Phytohormone action > abscisic acid
Child terms with annotated genes: Phytohormone action > abscisic acid > transport > abscisic acid transporter (AIT) (4); Phytohormone action > abscisic acid > transport > abscisic acid transporter (ABCG31) (1)
